One subsystem of Gut microbiome atlas model msp_0018, a genome-scale metabolic model of Eisenbergiella massiliensis (metagenomic species pangenome msp_0018): 3 reactions.
The model file names no subsystems; reactions are grouped by the subsystem or pathway that their identifiers have in BiGG, VMH, KEGG or MetaCyc, so a group may be only a fragment of its pathway.

- L-Alanine <=> D-Alanine in the cytosol. L-Alanine racemase (EC 5.1.1.1), no gene assigned.
- 2-Oxoglutarate + D-Alanine <=> Pyruvate + D-Glutamate in the cytosol. D-Alanine:2-oxoglutarate aminotransferase (EC 2.6.1.21), no gene assigned.
- ATP + 2 D-Alanine => ADP + Phosphate + H+ + Ala-Ala in the cytosol. D-AlanineD-Alanine ligase (ADP-forming) (EC 6.3.2.4), no gene assigned.

Subsystem: D-Alanine metabolism